Biosynthesis of various plant secondary metabolites - Dactylosporangium vinaceum NRRL B-16297
KEGG pathway dvc00999
Organism: Dactylosporangium vinaceum NRRL B-16297 (Prokaryotes > Bacteria > Actinomycetota > Dactylosporangium)
Projected from a reference pathway through KEGG orthologs, so not all of it need apply to this organism.
Class: Metabolism > Biosynthesis of other secondary metabolites

[Reactions]
L-Methionine => S-Adenosyl-L-methionine. Orthophosphate + Diphosphate + S-Adenosyl-L-methionine <=> ATP + L-Methionine + H2O (R00177, EC 2.5.1.6). Catalysed by S-adenosylmethionine synthetase: Dvina_31500, Dvina_42045.
cis-beta-D-Glucosyl-2-hydroxycinnamate => cis-2-Hydroxycinnamate. cis-beta-D-Glucosyl-2-hydroxycinnamate + H2O <=> cis-2-Hydroxycinnamate + D-Glucose (R04998, EC 3.2.1.21). Catalysed by beta-glucosidase: Dvina_14850, Dvina_17705, Dvina_19920, Dvina_23800, Dvina_26745, Dvina_29695, Dvina_38945; beta-glucosidase: Dvina_09535, Dvina_10795, Dvina_19890, Dvina_20985, Dvina_27815, Dvina_34360, Dvina_45355.
